EMBL GEMs Maritalea myrionectae DSM 19524: Tyrosine metabolism
Organism: Maritalea myrionectae DSM 19524
6 reactions and 5 genes.
The model file names no subsystems; reactions are grouped by the subsystem or pathway that their identifiers have in BiGG, VMH, KEGG or MetaCyc, so a group may be only a fragment of its pathway.

- 3-(4-Hydroxyphenyl)pyruvate + O2 → CO2 + Homogentisate in the cytosol. 4 Hydroxyphenylpyruvateoxygen oxidoreductase (EC 1.13.11.27), encoded by WP_027835081.1.
- O2 + Homogentisate → H+ + 4 Maleylacetoacetate in the cytosol. Homogentisateoxygen 1 2 oxidoreductase  decyclizing (EC 1.13.11.5), encoded by WP_051213640.1.
- 4 Maleylacetoacetate → 4 Fumarylacetoacetate in the cytosol. Maleylacetoacetate isomerase (EC 5.2.1.2), encoded by WP_027835084.1.
- H2O + 4 Fumarylacetoacetate → Acetoacetate + Fumarate + H+ in the cytosol. Fumarylacetoacetase (EC 3.7.1.2), no gene assigned.
- 2-Hydroxyhepta-2-4-dienedioate ⇌ 2-Oxohept-3-ene-1,7-dioate in the cytosol. 2-hydroxyhepta-2,4-diene-1,7-dioate isomerase, encoded by WP_027833337.1.
- H2O + 2-Oxohept-3-ene-1,7-dioate → 2,4-Dihydroxyhept-2-enedioate in the cytosol. 2-oxo-hept-3-ene-1,7-dioate hydratase (EC 4.2.1.-), encoded by WP_027835613.1.